EMBL GEMs Nonomuraea jiangxiensis CGMCC 4 6533: Butanoate metabolism
Organism: Nonomuraea jiangxiensis CGMCC 4 6533
4 reactions and 7 genes.
The model file names no subsystems; reactions are grouped by the subsystem or pathway that their identifiers have in BiGG, VMH, KEGG or MetaCyc, so a group may be only a fragment of its pathway.

reaction | equation | compartment | EC | gene rule | PMID
BTDD_RR: R R  butanediol dehydrogenase | Nicotinamide adenine dinucleotide + R R 2 3 Butanediol <-> H+ + Nicotinamide adenine dinucleotide - reduced + R Acetoin | cytosol | 1.1.1.4 | WP_090934102.1 or WP_090946631.1 | -
ACTD: Acetoin dehydrogenase | Nicotinamide adenine dinucleotide + R Acetoin -> H+ + Nicotinamide adenine dinucleotide - reduced + Diacetyl | cytosol | 1.1.1.303 | WP_090932812.1 | -
ACTDa: Acetoin dehydrogenase | Nicotinamide adenine dinucleotide phosphate + R Acetoin -> H+ + Nicotinamide adenine dinucleotide phosphate - reduced + Diacetyl | cytosol | - | WP_090932812.1 | -
HCO3E: HCO3 equilibration reaction | CO2 + H2O <-> H+ + Bicarbonate | cytosol | 4.2.1.1 | WP_090929164.1 or WP_090929262.1 or WP_090941270.1 or WP_090945797.1 (can also be spontaneous) | -

Genes: WP_090932812.1, WP_090934102.1, WP_090946631.1, WP_090929164.1, WP_090929262.1, WP_090941270.1, WP_090945797.1